FMN biosynthesis in Rhodopirellula bahusiensis

Class: Cofactor biosynthesis. Proteins placed by automatic annotation (unreviewed entries).

Sub-pathway: FMN from riboflavin (ATP route)
Step 1 of 1: riboflavin kinase (EC 2.7.1.26); FAD synthase (EC 2.7.7.2). Genes: ribF (CEE69_10700, A0A2G1W8W4)
  riboflavin + ATP = FMN + ADP + H(+) [RHEA:14357]
  FMN + ATP + H(+) = FAD + diphosphate [RHEA:17237]
